A KEGG organism pathway
Organism: Lentilactobacillus parabuchneri (Prokaryotes > Bacteria > Bacilli > Lentilactobacillus)
The steps and any description are KEGG's general ones. This genome's genes are matched to them by orthology.

Reaction sequence 1:
(1) 5-(2-Hydroxyethyl)-4-methylthiazole => 4-Methyl-5-(2-phosphooxyethyl)thiazole. ATP + 5-(2-Hydroxyethyl)-4-methylthiazole <=> ADP + 4-Methyl-5-(2-phosphooxyethyl)thiazole (R04448, EC 2.7.1.50). Catalysed by hydroxyethylthiazole kinase: FAM21731_00438.
(2) New starting compound: 4-Amino-5-hydroxymethyl-2-methylpyrimidine => 4-Amino-2-methyl-5-(phosphooxymethyl)pyrimidine. ATP + 4-Amino-5-hydroxymethyl-2-methylpyrimidine <=> ADP + 4-Amino-2-methyl-5-(phosphooxymethyl)pyrimidine (R03471, EC 2.7.1.49). Catalysed by hydroxymethylpyrimidine/phosphomethylpyrimidine kinase: FAM21731_00437, FAM21731_01373.
(3) 4-Amino-2-methyl-5-(phosphooxymethyl)pyrimidine => 4-Amino-5-hydroxymethyl-2-methylpyrimidine diphosphate. ATP + 4-Amino-2-methyl-5-(phosphooxymethyl)pyrimidine <=> ADP + 4-Amino-5-hydroxymethyl-2-methylpyrimidine diphosphate (R04509, EC 2.7.4.7). Catalysed by hydroxymethylpyrimidine/phosphomethylpyrimidine kinase: FAM21731_00437, FAM21731_01373.
(4) 4-Amino-5-hydroxymethyl-2-methylpyrimidine diphosphate + 4-Methyl-5-(2-phosphooxyethyl)thiazole => Thiamin monophosphate. 4-Amino-5-hydroxymethyl-2-methylpyrimidine diphosphate + 4-Methyl-5-(2-phosphooxyethyl)thiazole <=> Diphosphate + Thiamin monophosphate (R03223, EC 2.5.1.3). Catalysed by thiamine-phosphate pyrophosphorylase: FAM21731_01232, FAM21731_00436.

Reaction sequence 2 (genes listed for only part of it):
(1) Sulfur-carrier protein => Adenylyl-[sulfur-carrier protein]. Sulfur-carrier protein + ATP <=> Adenylyl-[sulfur-carrier protein] + Diphosphate (R07459, EC 2.7.7.73). Catalysed by sulfur carrier protein ThiS adenylyltransferase: FAM21731_01229.
(2) Adenylyl-[sulfur-carrier protein] => Thiocarboxy-[sulfur-carrier protein]. [Enzyme]-S-sulfanylcysteine + Adenylyl-[sulfur-carrier protein] + Reduced acceptor <=> AMP + Thiocarboxy-[sulfur-carrier protein] + [Enzyme]-cysteine + Acceptor (R07461, EC 2.8.1.4). Catalysed by tRNA uracil 4-sulfurtransferase: FAM21731_02572.
(3) New starting compound: L-Tyrosine => Iminoglycine. Reaction R10246. No gene is listed for this step.
(4) 1-Deoxy-D-xylulose 5-phosphate + Iminoglycine + Thiocarboxy-[sulfur-carrier protein] => 2-[(2R,5Z)-2-Carboxy-4-methylthiazol-5(2H)-ylidene]ethyl phosphate. 1-Deoxy-D-xylulose 5-phosphate + Iminoglycine + Thiocarboxy-[sulfur-carrier protein] <=> 2-[(2R,5Z)-2-Carboxy-4-methylthiazol-5(2H)-ylidene]ethyl phosphate + Sulfur-carrier protein + 2 H2O (R10247, EC 2.8.1.10). Catalysed by thiazole synthase: FAM21731_01228.
(5) 2-[(2R,5Z)-2-Carboxy-4-methylthiazol-5(2H)-ylidene]ethyl phosphate => 2-(2-Carboxy-4-methylthiazol-5-yl)ethyl phosphate. Reaction R09977. No gene is listed for this step.
(6) New starting compound: Aminoimidazole ribotide => 4-Amino-2-methyl-5-(phosphooxymethyl)pyrimidine. Reaction R03472. No gene is listed for this step.
(7) 4-Amino-2-methyl-5-(phosphooxymethyl)pyrimidine => 4-Amino-5-hydroxymethyl-2-methylpyrimidine diphosphate. Reaction R04509 (FAM21731_00437, FAM21731_01373), as in step 3 of reaction sequence 1.
(8) 4-Amino-5-hydroxymethyl-2-methylpyrimidine diphosphate + 2-(2-Carboxy-4-methylthiazol-5-yl)ethyl phosphate => Thiamin monophosphate. 4-Amino-5-hydroxymethyl-2-methylpyrimidine diphosphate + 2-(2-Carboxy-4-methylthiazol-5-yl)ethyl phosphate <=> Thiamin monophosphate + Diphosphate + CO2 (R10712, EC 2.5.1.3). Catalysed by thiamine-phosphate pyrophosphorylase: FAM21731_01232, FAM21731_00436.
(9) Thiamin monophosphate => Thiamin diphosphate. Reaction R00617. No gene is listed for this step.

Further reactions:
Thiamin monophosphate => Thiamine. Thiamin monophosphate + H2O <=> Thiamine + Orthophosphate (R02135, EC 3.1.3.100). Catalysed by ribosome biogenesis GTPase / thiamine phosphate phosphatase: FAM21731_02330.
Thiamine => Thiamin diphosphate. ATP + Thiamine <=> AMP + Thiamin diphosphate (R00619, EC 2.7.6.2). Catalysed by thiamine pyrophosphokinase: FAM21731_02332.
Thiamin diphosphate => Thiamin monophosphate. Thiamin diphosphate + H2O <=> Thiamin monophosphate + Orthophosphate (R00615, EC 3.6.1.-). Catalysed by ribosome biogenesis GTPase / thiamine phosphate phosphatase: FAM21731_02330.
Thiamin diphosphate => Thiamin triphosphate. Thiamin diphosphate + ADP <=> Thiamin triphosphate + AMP (R11319, EC 2.7.4.3). Catalysed by adenylate kinase: FAM21731_01725.
Thiamine => 4-Amino-5-hydroxymethyl-2-methylpyrimidine + 5-(2-Hydroxyethyl)-4-methylthiazole. Thiamine + H2O <=> 4-Amino-5-hydroxymethyl-2-methylpyrimidine + 5-(2-Hydroxyethyl)-4-methylthiazole + H+ (R02133, EC 3.5.99.2). Catalysed by thiaminase (transcriptional activator TenA): FAM21731_01133, FAM21731_00386, FAM21731_00419, FAM21731_00515.
N-Formyl-4-amino-5-aminomethyl-2-methylpyrimidine => 4-Amino-5-aminomethyl-2-methylpyrimidine. N-Formyl-4-amino-5-aminomethyl-2-methylpyrimidine + H2O <=> 4-Amino-5-aminomethyl-2-methylpyrimidine + Formate (R11313, EC 3.5.1.-). Catalysed by formylaminopyrimidine deformylase: FAM21731_01047.
4-Amino-5-aminomethyl-2-methylpyrimidine => 4-Amino-5-hydroxymethyl-2-methylpyrimidine. 4-Amino-5-aminomethyl-2-methylpyrimidine + H2O <=> 4-Amino-5-hydroxymethyl-2-methylpyrimidine + Ammonia (R09993, EC 3.5.99.2). Catalysed by thiaminase (transcriptional activator TenA): FAM21731_01133, FAM21731_00386, FAM21731_00419, FAM21731_00515.
[Enzyme]-cysteine + L-Cysteine => [Enzyme]-S-sulfanylcysteine. [Enzyme]-cysteine + L-Cysteine <=> [Enzyme]-S-sulfanylcysteine + L-Alanine (R07460, EC 2.8.1.7). Catalysed by cysteine desulfurase: FAM21731_00210, FAM21731_02573.

The pathway described above: Thiamine metabolism - Lentilactobacillus parabuchneri
KEGG pathway lpar00730
Class: Metabolism > Metabolism of cofactors and vitamins

Modules complete in this genome:
Thiamine salvage pathway, HMP/HET => TMP (M00899)
